One subsystem of phaeogem Halopteris paniculata, a genome-scale metabolic model of Halopteris paniculata: 3 reactions and 7 genes.

1. alpha-D-Glucose 1-phosphate 1,6-phosphomutase
   α-D-glucopyranose 1-phosphate <-> D-glucopyranose 6-phosphate  (cytosol)
   Genes: (H_paniculata_contig85_16480_1) or (H_paniculata_contig593_13561_1) or (H_paniculata_contig3275_8791_1) or (H_paniculata_contig615_13864_1) or (H_paniculata_contig7138_15115_1)

2. (1->4)-alpha-D-glucan:(1->4)-alpha-D-glucan 6-alpha-D-[(1->4)-alpha-D-glucano]-transferase
   a (1→4)-α-D-glucan -> a glycogen  (cytosol)
   Genes: H_paniculata_contig16348_3633_1

3. ADP-glucose:1,4-alpha-D-glucan 4-alpha-D-glucosyltransferase
   ADP-α-D-glucose + a (1→4)-α-D-glucan <-> ADP + a (1→4)-α-D-glucan  (cytosol)
   Genes: H_paniculata_contig1381_2339_1

Subsystem: glycogen biosynthesis I (from ADP-D-Glucose)